7-cyano-7-deazaguanine biosynthesis in Acidithiobacillus ferridurans

Class: Purine metabolism. Proteins placed by automatic annotation (unreviewed entries).

Member: 7-carboxy-7-deazaguanine synthase (EC 4.3.99.3). Genes: queE (AFERRID_13520, A0A2Z6IKN1)
  6-carboxy-5,6,7,8-tetrahydropterin + H(+) = 7-carboxy-7-carbaguanine + NH4(+) [RHEA:27974]
Member: 7-cyano-7-deazaguanine synthase (EC 6.3.4.20). Genes: queC (AFERRID_13530, A0A2Z6IM63)
  7-carboxy-7-carbaguanine + NH4(+) + 2 ATP = 7-cyano-7-carbaguanine + 2 AMP + 2 diphosphate + 2 H(+) [RHEA:27982]
